A KEGG organism pathway
Organism: Epinephelus fuscoguttatus (brown-marbled grouper) (Eukaryotes > Animals > Fishes > other Teleostei)
Genes are placed on KEGG's reference pathway by orthology. The organism may not use every step.

## Reaction sequence 1
1) [Protein]-L-serine => (Xyl)1 (Ser)1. UDP-D-xylose + [Protein]-L-serine <=> UDP + G00154 (R05925, EC 2.4.2.26). Catalysed by protein xylosyltransferase: xylt2 (125879190), 125879665, xylt1 (125886302).
2) (Xyl)1 (Ser)1 => (Gal)1 (Xyl)1 (Ser)1. UDP-D-galactose + G00154 <=> UDP + G00155 (R05926, EC 2.4.1.133). Catalysed by xylosylprotein 4-beta-galactosyltransferase: b4galt7 (125894370).
3) (Gal)1 (Xyl)1 (Ser)1 => (Gal)2 (Xyl)1 (Ser)1. UDP-D-galactose + G00155 <=> UDP + G00156 (R05927, EC 2.4.1.134). Catalysed by galactosylxylosylprotein 3-beta-galactosyltransferase: b3galt6 (125886969).
4) (Gal)2 (Xyl)1 (Ser)1 => (Gal)2 (GlcA)1 (Xyl)1 (Ser)1. UDP-D-glucuronate + G00156 <=> UDP + G00157 (R05928, EC 2.4.1.135). Catalysed by galactosylgalactosylxylosylprotein 3-beta-glucuronosyltransferase 3: b3gat3 (125884207).

## Reaction sequence 2
1) (Gal)2 (GlcA)1 (Xyl)1 (Ser)1 => (Gal)2 (GalNAc)1 (GlcA)1 (Xyl)1 (Ser)1. UDP-N-acetyl-D-galactosamine + G00157 <=> UDP + G00158 (R05929, EC 2.4.1.174). Catalysed by chondroitin sulfate N-acetylgalactosaminyltransferase 1/2: csgalnact1a (125878626), 125890991, csgalnact2 (125903769).
2) (Gal)2 (GalNAc)1 (GlcA)1 (Xyl)1 (Ser)1 => (Gal)2 (GalNAc)1 (GlcA)2 (Xyl)1 (Ser)1. UDP-D-glucuronate + G00158 <=> UDP + G00159 (R05931, EC 2.4.1.226). Catalysed by chondroitin polymerizing factor: chpfa (125899646); chondroitin polymerizing factor 2: chpf2 (125881911); chondroitin sulfate synthase: chsy1 (125879635), 125905799.
3) (Gal)2 (GalNAc)1 (GlcA)2 (Xyl)1 (Ser)1 => (Gal)2 (GalNAc)2 (GlcA)2 (Xyl)1 (Ser)1. UDP-N-acetyl-D-galactosamine + G00159 <=> UDP + G00160 (R05932, EC 2.4.1.175). Catalysed by chondroitin polymerizing factor: chpfa; chondroitin sulfate synthase: chsy1, 125905799.

## Further reactions
- Chondroitin <=> Dermatan (R04104, EC 5.1.3.19). Catalysed by chondroitin-glucuronate 5-epimerase: 125881815, dse (125897634).

## Other genes on the map
- chst11 (125883010): chondroitin 4-sulfotransferase 11 [K01017; EC 2.8.2.5]
- 125891458: chondroitin 4-sulfotransferase 11 [K01017; EC 2.8.2.5]
- chst13 (125893388): chondroitin 4-sulfotransferase 11 [K01017; EC 2.8.2.5]
- 125881125: chondroitin 6-sulfotransferase 3 [K01020; EC 2.8.2.17]
- chst3a (125903931): chondroitin 6-sulfotransferase 3 [K01020; EC 2.8.2.17]
- usta (125896660): dermatan/chondrotin sulfate uronyl 2-O-sulfotransferase UST [K03193; EC 2.8.2.-]
- chst7 (125895377): chondroitin 6-sulfotransferase 7 [K04743; EC 2.8.2.17]
- chst14 (125895485): dermatan 4-sulfotransferase 1 [K08105; EC 2.8.2.35]

This pathway is Glycosaminoglycan biosynthesis - chondroitin sulfate / dermatan sulfate - Epinephelus fuscoguttatus (brown-marbled grouper).
KEGG pathway efo00532
Class: Metabolism > Glycan biosynthesis and metabolism

Glycosaminoglycans (GAGs) are linear polysaccharide chains consisting of repeating disaccharide units and form proteglycans by covalently attaching to their core proteins. Chondroitin sulfate (CS) is a glycosaminoglycan with the disaccharide unit of beta-D-galactosamine (GalNAc) and beta-D-glucuronic acid (GlcA), and often modified with ester-linked sulfate at certain positions. Dermatan sulfate (DS) is a modified form of CS, in which a portion of D-glucuronate residues is epimerized to L-iduronates (IdoA). CS and DS are linked to serine residues in core proteins via a linkage tetrasaccharide formed by the transfer of xylose and three more residues. The assembly process of CS is initiated by transferring GalNAc residue to the linkage tetrasaccharide. The polymerization is catalyzed by bifunctional enzymes (chondroitin synthases) possessing both beta 1,3 glucuronosyltransferase and beta 1,4 N-acetylgalactosaminyltransferase activities. Chondroitin polymerization also requires the action of the chondroitin polymerizing factor. There are various O-sulfation patterns in CS and DS, where 4-O sulfation and 6-O sulfation of GalNAc and 2-O-sulfation of the uronic acids (GlcA / IdoA) are mainly found.

## Modules complete in this genome
- Glycosaminoglycan biosynthesis, linkage tetrasaccharide (M00057)
- Glycosaminoglycan biosynthesis, chondroitin sulfate backbone (M00058)
